Pathway: Quorum sensing - Helicobacter felis
KEGG pathway hfe02024
Organism: Helicobacter felis (Prokaryotes > Bacteria > Campylobacterota > Helicobacter)
Derived from the reference map by orthology, which does not show that the pathway is active here.
Class: Cellular Processes > Cellular community - prokaryotes

Quorum sensing (QS) is a regulatory system that allows bacteria to share information about cell density and adjust gene expression accordingly. All QS bacteria produce and release chemical signal molecules called autoinducers (AIs) that increase in concentration as a function of cell density. The most commonly studied AIs belong to one of the following three categories: acylated homoserine lactones, also referred to as AI-1, used by Gram-negative bacteria; peptide signals, used by Gram-positive bacteria; and AI-2, used by both Gram-negative and Gram-positive bacteria. QS can be divided into at least 4 steps: production of AIs by the bacterial cell; release of AIs, either actively or passively, into the surrounding environment; recognition of AIs by specific receptors; and leading to changes in gene regulation once they exceed a threshold concentration. The processes controlled by QS include virulence, competence, conjugation, antibiotic production, motility, sporulation, and biofilm formation.

Interactions and regulation (reference wiring, genes placed by orthology):
Key: -> activation, -| inhibition, => induced expression, =| repressed expression, --- binding, -+- dissociation, ..> indirect effect, -/- lost interaction, ... state change.
HFELIS_07130 [luxS] is linked to R-THMF (relation type not given)

Genes:
HFELIS_07130: S-ribosylhomocysteine lyase [K07173; EC 4.4.1.21]
HFELIS_08700: anthranilate synthase component I [K01657; EC 4.1.3.27]
HFELIS_08690: anthranilate synthase component II [K01658; EC 4.1.3.27]
HFELIS_06370: 3-deoxy-D-arabino-heptulosonate 7-phosphatase [K01626; EC 2.5.1.54]
HFELIS_16480: glutamate decarboxylase [K01580; EC 4.1.1.15]
ribA2 (HFELIS_05650): GTP cyclohydrolase II [K01497; EC 3.5.4.25]
ribD (HFELIS_11050): Riboflavin biosynthesis protein, priboflavin-specific deaminase [K11752; EC 3.5.4.26, 1.1.1.193]
oxaA (HFELIS_12130): inner-membrane protein, OxaA [K03217]
HFELIS_05300: preprotein translocase subunit SecE [K03073]
secG (HFELIS_10090): Preprotein translocase subunit SecG [K03075]
secY (HFELIS_13130): preprotein translocase subunit SecY [K03076]
yajC (HFELIS_04880): protein export-membrane protein, YajC [K03210]
secA (HFELIS_07270): protein translocase subunit secA [K03070; EC 7.4.2.8]
ftsY (HFELIS_12310): putative signal recognition particle receptor protein [K03110]
ffh (HFELIS_04590): signal recognition particle protein [K03106; EC 3.6.5.4]

Compounds on the reference map, across all species:
Oxygen; Orthophosphate; Sulfate; Succinate semialdehyde; 4-Aminobutanoate; L-Noradrenaline; L-Adrenaline; L-Fucose; N-Butyryl-L-homoserine lactone; N-(3-Oxooctanoyl)homoserine lactone; N-Heptanoylhomoserine lactone; N-(3-Hydroxy-7-cis-tetradecenoyl)homoserine lactone; 2-Heptyl-3-hydroxy-quinolone; AI-2; 3',5'-Cyclic diGMP; CAI-1; N-Acyl-L-homoserine lactone; cis-11-Methyl-2-dodecenoic acid; 2-Heptyl-4(1H)-quinolone; N-(4-Coumaroyl)-L-homoserine lactone; (4S)-4-Hydroxy-5-phosphooxypentane-2,3-dione; N-(3-Hydroxybutanoyl)-L-homoserine lactone; N-Hexanoyl-L-homoserine lactone; N-(3-Oxohexanoyl)-L-homoserine lactone; N-Octanoyl-L-homoserine lactone; N-3-Hydroxyoctanoyl-L-homoserine lactone; N-3-Oxo-dodecanoyl-L-homoserine lactone; cis-2-Dodecenoic acid; AIP-1; CSP; CSP; Blp; SHP2; SHP3; cCF10; iCF10; cAD1; iAD1; ComX pheromone; PhrA pentapeptide; PhrC pentapeptide; PhrE pentapeptide; PhrF pentapeptide; PhrG pentapeptide; PhrH pentapeptide; PhrK pentapeptide; NprX peptide; PapR peptide; AIP-2; AIP-3; AIP-4; AgrD peptide; AgrD1 peptide; GBAP; R-THMF

Related pathways:
Flagellar assembly
